Organism: Turnix velox. Proteins placed by automatic annotation (unreviewed entries).

Sub-pathway: D-fructose 6-phosphate from N-acetylneuraminate
Step 4 of 5: N-acetylglucosamine-6-phosphate deacetylase (EC 3.5.1.25). Genes: Amdhd2 (TURVEL_R02895, A0A7L3L1H1)
  N-acetyl-D-glucosamine 6-phosphate + H2O = D-glucosamine 6-phosphate + acetate [RHEA:22936]

Pathway: N-acetylneuraminate degradation (amino-sugar metabolism) in Turnix velox.
